EMBL GEMs Runella slithyformis DSM 19594: Fatty acid synthesis
Organism: Runella slithyformis DSM 19594
3 reactions and 2 genes.
The model file names no subsystems; reactions are grouped by the subsystem or pathway that their identifiers have in BiGG, VMH, KEGG or MetaCyc, so a group may be only a fragment of its pathway.

1. B-ketoacyl synthetase (octadecanoate) (KAS13), EC 2.3.1.41
   Acetyl-CoA + 23 H+ + 8 Malonyl-CoA + 16 NADPH => 8 CO2 + 9 CoA + 7 H2O + 16 NADP+ + Octadecanoate (n-C18:0)  (cytosol)
   Genes: WP_013926488.1 and WP_013928395.1

2. B-ketoacyl synthetase (n-C18:1) (KAS17)
   Acetyl-CoA + 22 H+ + 8 Malonyl-CoA + 15 NADPH => 8 CO2 + 9 CoA + 7 H2O + 15 NADP+ + Octadecenoate (n-C18:1)  (cytosol)
   Genes: WP_013926488.1 and WP_013928395.1

3. B-ketoacyl synthetase (n-C16:1) (KAS7)
   Acetyl-CoA + 19 H+ + 7 Malonyl-CoA + 13 NADPH => 7 CO2 + 8 CoA + 6 H2O + Hexadecenoate (n-C16:1) + 13 NADP+  (cytosol)
   Genes: WP_013926488.1 and WP_013928395.1

Genes: WP_013926488.1, WP_013928395.1